Molybdopterin biosynthesis in Agromyces agglutinans

Class: Cofactor biosynthesis. Proteins placed by automatic annotation (unreviewed entries).

Member: molybdopterin molybdotransferase (EC 2.10.1.1). Genes: GE115_14930 (A0A6I2FBF1)
  adenylyl-molybdopterin + molybdate = Mo-molybdopterin + AMP + H(+) [RHEA:35047]
Member: GTP 3',8-cyclase (EC 4.1.99.22). Genes: moaA (GE115_14950, A0A6I2FA04)
  GTP + AH2 + S-adenosyl-L-methionine = (8S)-3',8-cyclo-7,8-dihydroguanosine 5'-triphosphate + 5'-deoxyadenosine + L-methionine + A + H(+) [RHEA:49576]
Member: cyclic pyranopterin monophosphate synthase (EC 4.6.1.17). Genes: moaC (GE115_14935, A0A6I2FKG9)
  (8S)-3',8-cyclo-7,8-dihydroguanosine 5'-triphosphate = cyclic pyranopterin phosphate + diphosphate [RHEA:49580]
